Protein biosynthesis > ribosome biogenesis > large ribosomal subunit (LSU) > LSU proteome > component RPL22
Daucus carota, MapMan bin assignment (PLAZA 5.0)

Identifier: 17.1.2.1.22
Parent bin: Protein biosynthesis > ribosome biogenesis > large ribosomal subunit (LSU) > LSU proteome

Genes assigned to this bin (3):
- DCAR_002836
- DCAR_002837
- DCAR_005791
